FMN biosynthesis in Edaphosphingomonas haloaromaticamans

Class: Cofactor biosynthesis. Proteins placed by automatic annotation (unreviewed entries).

Sub-pathway: FMN from riboflavin (ATP route)
Step 1 of 1: riboflavin kinase (EC 2.7.1.26); FAD synthase (EC 2.7.7.2). Genes: ribF (BHE75_04289, A0A1S1HM00)
  riboflavin + ATP = FMN + ADP + H(+) [RHEA:14357]
  FMN + ATP + H(+) = FAD + diphosphate [RHEA:17237]
